Protein modification > phosphorylation > TKL protein kinase superfamily > RLCK-VIII receptor-like protein kinase families > receptor-like protein kinase (RLCK-VIII)
Malus domestica, MapMan bin assignment (PLAZA 5.0)

Identifier: 18.4.1.38.1
Parent bin: Protein modification > phosphorylation > TKL protein kinase superfamily > RLCK-VIII receptor-like protein kinase families

Genes assigned to this bin (8):
- MD13G1258500
- MD17G1283600
- MD12G1055000
- MD04G1038500
- MD09G1292500
- MD14G1054200
- MD16G1137300
- MD13G1141200
